A KEGG organism pathway
Organism: Candidatus Nanopelagicus hibericus (Prokaryotes > Bacteria > Actinomycetota > Nanopelagicus)
Projected from a reference pathway through KEGG orthologs, so not all of it need apply to this organism.
Only part of this genome's gene assignments is listed here.

Reactions
  2-Oxoglutarate + Taurine => L-Glutamate + Sulfoacetaldehyde. Taurine + 2-Oxoglutarate <=> Sulfoacetaldehyde + L-Glutamate (R01684, EC 2.6.1.55). Catalysed by taurine---2-oxoglutarate transaminase: B1s21160_01285.

Name of this pathway: Taurine and hypotaurine metabolism - Candidatus Nanopelagicus hibericus
KEGG pathway nhi00430
Class: Metabolism > Metabolism of other amino acids
